Flagellar assembly - Brachyspira pilosicoli WesB
KEGG pathway bpw02040
Organism: Brachyspira pilosicoli WesB (Prokaryotes > Bacteria > Spirochaetota > Brachyspira)
Genes are placed on KEGG's reference pathway by orthology. The organism may not use every step.
Class: Cellular Processes > Cell motility

[Genes]
- fliE (WESB_0176): putative flagellar hook basal body protein FliE [K02408]
- fliF (WESB_0972): flagellar M-ring protein FliF [K02409]
- fliG (WESB_0973): flagellar switch complex protein FliG [K02410]
- fliH (WESB_0974): flagellar assembly protein FliH [K02411]
- fliI (WESB_0975): flagellar biosynthesis/type III secretory pathway ATPase FliI [K02412; EC 7.4.2.8]
- fliJ (WESB_0976): flagellar export protein FliJ [K02413]
- fliK (WESB_2062): flagellar hook-length control protein FliK [K02414]
- fliL (WESB_0474): endoflagellar basal body-associated protein [K02415]
- fliM (WESB_0473): flagellar motor switch protein FliM [K02416]
- fliN (WESB_0472): flagellar motor switch protein FliN [K02417]
- fliO (WESB_0674): hypothetical protein [K02418]
- fliP (WESB_1225): flagellar biosynthesis protein FliP [K02419]
- fliQ (WESB_1226): putative flagellar protein FliO/FliZ [K02420]
- fliR (WESB_1227): flagellar biosynthesis protein FliR [K02421]
- flgA (WESB_1229): flagellar biosynthesis protein FlgA [K02400]
- flhB (WESB_1228): flagellar biosynthesis protein FlhB [K02401]
- flgB (WESB_0174): flagellar basal body rod protein FlgB [K02387]
- flgC (WESB_0175): flagellar basal body rod protein FlgC [K02388]
- flgD (WESB_2063): flagellar hook capping protein FlgD [K02389]
- flgE (WESB_2080): flagellar hook protein FlgE [K02390]
- flhO (WESB_0064): flagellar hook-basal body complex protein FlhO [K02391]
- flgG (WESB_0888): flagellar basal-body rod protein FlgG [K02392]
- flgJ (WESB_2216): peptidoglycan hydrolase FlgJ [K02395]
- flgK (WESB_0142): flagellar hook associated protein FlgK [K02396]
- flgL (WESB_1477): flagellar hook-associated protein FlgL [K02397]
- flaB3 (WESB_2620): periplasmic flagellar filament protein FlaB3 [K02406]
- flaB2 (WESB_0153): endoflagellar protein, FlaB2 [K02406]
- flaB2-1 (WESB_1134): flagellar protein FlaB2 [K02406]
- fliD (WESB_1459): flagellar hook associated protein FliD [K02407]
- fliS (WESB_2281): putative flagellar protein FliS [K02422]
- motA (WESB_2082): flagellar Motor Protein MotA [K02556]
- motB (WESB_2083): flagellar motor protein MotB [K02557]
- rpoD4 (WESB_1940): DNA directed RNA polymerase sigma subunit [K03086]
- rpoD1 (WESB_0947): RNA polymerase sigma-70 factor RpoD [K03086]
- rpoD2 (WESB_1280): RNA polymerase sigma factor RpoD [K03086]
- rpoN (WESB_0433): RNA polymerase sigma 54 subunit RpoN [K03092]
- WESB_1234: RNA polymerase sigma factor [K02405]
